Metabolism of RNA

Organism: Rattus norvegicus
Source: Reactome R-RNO-8953854; GO: RNA metabolic process (GO:0016070)

Inferred computationally, by protein orthology, from the curated human pathway; names of forms and residue numbers follow that pathway's proteins.

PMID: 20961978

Sub-pathways:
- mRNA Capping (followed by: Processing of Capped Intronless Pre-mRNA)
- Processing of Capped Intronless Pre-mRNA
- mRNA Editing
- Nonsense-Mediated Decay (NMD)
- Deadenylation-dependent mRNA decay
- Nuclear RNA decay
- Regulation of mRNA stability by proteins that bind AU-rich elements
- Processing of Capped Intron-Containing Pre-mRNA
- tRNA processing
- Non-coding RNA Metabolism
- rRNA processing

Participating genes (sub-pathways included) (583): A0A0G2JXD0, A0A0G2K375, A0A8I5ZKV9, A0A8I5ZN47, A0A8I5ZNE7, A0A8I5ZP60, A0A8I5ZQE4, A0A8I5ZR44, A0A8I5ZSN8, A0A8I5ZX29, A0A8I5ZZZ6, A0A8I6A205, A0A8I6A2X2, A0A8I6A412, A0A8I6A8Y6, A0A8I6A9Y1, A0A8I6AKZ6, A0A8I6G4V0, A1A5R3, A1cf, A3KNA0, AABR07072440.1, Aaas, Acin1, Adar, Adarb1, Adrm1, Akt1, Alyref, Anp32a, Apobec1, Apobec3, Apobec4, B0BNI4, B1WC70, B2RYI4, B2RYL8, B2RZB7, B2RZD5, B4F789, B5DEI6, B5DEY5, Bcas2, Bms1, Bop1, Bud13, Bud23, Bud31, Bysl, C3h9orf78, Cactin, Casc3, Ccdc12, Ccnh, Cdc40, Cdc5l, Cdk7, Cherp, Chtop, Clns1a, Clp1, Cpsf1, Cpsf2, Cpsf3, Cpsf4, Cpsf6, Cpsf7, Crnkl1, Csnk1d, Csnk1e, Cstf1, Cstf2, Cstf2t, Cstf3, Ctnnbl1, Cwc15, Cwc22, Cwc25, Cwc27, Cwf19l2, D3ZIV1, D4A157, D4A1W5, D4A2C6, Dcaf13, Dcp1a, Dcp1b, Dcp2, Dcps, Ddx20, Ddx21, Ddx23, Ddx39a, Ddx39b, Ddx42, Ddx46, Ddx47, Ddx49, Ddx52, Ddx6, Dhx15, Dhx16, Dhx35, Dhx37, Dhx38, Dhx8, Dhx9, Dis3, Dnajc8, Ebna1bp2, Edc3, Edc4, Eftud2, Eif4a1, Eif4a2, Eif4a3, Eif4e, Elavl1, Emg1, Ercc2, Ercc3, Eri1, Etf1, Exosc1, Exosc10, Exosc2, Exosc3, Exosc4, Exosc5, Exosc6, Exosc7, Exosc8, Exosc9, F7FPN7, Fam32a, Fam50a, Fau, Fbl, Fcf1, Fip1l1, Ftsj3, Fus, Fyttd1, Gcfc2, Gemin2, Gemin5, Gemin6, Gemin7, Gemin7l1, Gemin8, Gle1, Gnl3, Gpatch1, Gpkow, Gspt1, Gspt2, Gtf2f1, Gtf2f2, Gtf2h1, Gtf2h2, Gtf2h3, Gtf2h5, Hbs1l, Heatr1, Hnrnpa1, Hnrnpa2b1, Hnrnpa3, Hnrnpc, Hnrnpd, Hnrnpf, Hnrnph1, Hnrnph2, Hnrnpk, Hnrnpl, Hnrnpr, Hnrnpr-ps2, Hnrnpu, Hspa1a, Hspa1b, Hspa8, Hspb1, Htatsf1, Imp4, Isg20l2, Isy1, Khsrp, LOC100910714, LOC102551819, LOC120093247, LOC134480579, LOC134486107, Las1l, Leng1, Lsm1, Lsm10, Lsm3, Lsm5, Lsm6, Lsm7, Ltv1, M0RBH0, M0RD03, Magoh, Magohb, Mapkapk2, Mettl3, Mfap1al1, Mnat1, Mphosph10, Mphosph6, Ncbp1, Ncbp2, Ndc1, Nip7, Nkap, Nob1, Noc4l, Nol11, Nol6, Nol9, Nop14, Nop56, Nop58, Nsrp1, Nt5c3b, Nucleolin, Nudt21, Nup107, Nup133, Nup153, Nup155, Nup160, Nup188, Nup205, Nup210, Nup214, Nup35, Nup37, Nup42, Nup43, Nup50, Nup54, Nup58, Nup62, Nup85, Nup88, Nup93, Nup98, Nxf1, Nxf5, Nxt1, Pabpc1, Pabpn1, Paip1, Pan2, Pan3, Papola, Papolg, Parn, Patl1, Pcbp1, Pcbp2, Pcf11, Pdcd11, Pdcd7, Pelp1, Pes1, Phf5a, Plrg1, Pnn, Pno1, Pnrc2, Poldip3, Polr2a, Polr2b, Polr2c, Polr2e, Polr2f, Polr2g, Polr2h, Polr2i, Polr2j, Pom121, Ppie, Ppig, Ppil1, Ppil2, Ppil3, Ppil4, Ppp1ca, Ppp1cb, Ppp2ca, Ppp2r1a, Ppp2r2a, Ppwd1, Pqbp1, Prcc, Prkca, Prkcd, Prkrip1, Prmt5, Prpf18, Prpf19, Prpf40a, Prpf6, Prpf8, Prr3, Psma1, Psma2, Psma3, Psma4, Psma5, Psma6, Psma7, Psmb1, Psmb2, Psmb3, Psmb4, Psmb5, Psmb6, Psmb6l1, Psmb7, Psmc1, Psmc2, Psmc3, Psmc4, Psmc5, Psmd1, Psmd11, Psmd12, Psmd13, Psmd2, Psmd6, Psmd7, Psmd8, Ptbp1, Puf60, Pwp2, Q4V8E2, Q5I0I1, Qng1, Rae1, Ranbp2, Rbbp6, Rbm10, Rbm17, Rbm22, Rbm25, Rbm25l1, Rbm26, Rbm27, Rbm5, Rbm7, Rbm8a, Rbmx, Rbmx2, Rcl1, Riok1, Rnf113a1, Rnf113a2, Rngtt, Rnmt, Rnpc3, Rnps1, Rpl10, Rpl10a, Rpl11, Rpl12, Rpl12-ps1, Rpl13, Rpl13a, Rpl14, Rpl15, Rpl17, Rpl18, Rpl18a, Rpl19, Rpl22, Rpl23, Rpl23a, Rpl24, Rpl26, Rpl27, Rpl27a, Rpl28, Rpl29, Rpl3, Rpl30, Rpl31, Rpl31l15, Rpl32, Rpl34, Rpl35, Rpl35al8, Rpl36, Rpl36a, Rpl36al-ps5, Rpl36l3, Rpl36l5, Rpl37, Rpl37l4, Rpl38, Rpl39, Rpl39l1, Rpl3l, Rpl4, Rpl5, Rpl6, Rpl7, Rpl8, Rpl9, Rplp0, Rplp1, Rplp2, Rpp25, Rpp30, Rpp38, Rpp40, Rps10, Rps11, Rps13, Rps14, Rps15, Rps15a, Rps16, Rps17, Rps18, Rps19, Rps2, Rps20, Rps21, Rps23, Rps24, Rps25, Rps26, Rps26l6, Rps27, Rps27a, Rps27l, Rps28, Rps29, Rps3, Rps3a, Rps4x, Rps4x-ps13, Rps5, Rps6, Rps7, Rps7-ps23, Rps8, Rps9, Rpsa, Rrp36, Rrp7a, Rrp9, Sap18, Sarnp, Sde2, Sec13, Senp3, Set, Sf3a1, Sf3a2, Sf3a3, Sf3b1, Sf3b3, Sf3b4, Sf3b5, Skic2, Skic3, Skic8, Slbp, Slu7, Smg1, Smg5, Smg6, Smg7, Smg8, Smg9, Smn1, Smndc1, Snip1, Snrnp200, Snrnp25, Snrnp35, Snrnp40, Snrnp48, Snrnp70, Snrpa, Snrpa1, Snrpb, Snrpc, Snrpd3, Snrpepl2, Snrpf, Snrpg, Snrpn, Snu13, Snupn, Srrm1, Srrm2, Srrt, Srsf1, Srsf11, Srsf12, Srsf19, Srsf2, Srsf3, Srsf5, Srsf7, Srsf9, Steep1, Sugp1, Syf2, Sympk, Tbl3, Tcerg1, Tex10, Tfip11, Tgs1, Thoc2, Thoc5, Thoc6, Thoc7, Tnfsf13, Tnpo1, Tpr, Tra2b, Tsr1, Tut1, U2af1, U2af1l4, U2surp, Uba52, Ubb, Ubc, Upf1, Upf2, Upf3a, Upf3b, Utp11, Utp14a, Utp15, Utp18, Utp20, Utp25, Utp3, Utp4, Utp6, Wbp11, Wdr12, Wdr18, Wdr3, Wdr36, Wdr43, Wdr70, Wdr75, Wdr77, Wdr82, Wtap, Xab2, Xpo1, Xrn1, Xrn2, Ybx1, Yju2, Yrdc, Ythdc1, Ythdc2, Ywhab, Ywhaz, Zc3h18, Zc3h3, Zc3h4, Zcchc8, Zcrb1, Zfc3h1, Zfp36, Zfp36l1, Zfp473, Zfp830, Zmat5, Zrsr2